Protoporphyrin-IX biosynthesis in Lysobacter antibioticus

Class: Porphyrin-containing compound metabolism. Proteins placed by automatic annotation (unreviewed entries).

Sub-pathway: 5-aminolevulinate from L-glutamyl-tRNA(Glu)
Step 1 of 2: glutamyl-tRNA reductase (EC 1.2.1.70). Genes: hemA (LA76x_3959, A0A0S2FEW5)
  (S)-4-amino-5-oxopentanoate + tRNA(Glu) + NADP(+) = L-glutamyl-tRNA(Glu) + NADPH + H(+) [RHEA:12344]
Step 2 of 2: glutamate-1-semialdehyde 2,1-aminomutase (EC 5.4.3.8). Genes: hemL (LA76x_4209, A0A0S2FFQ3)
  (S)-4-amino-5-oxopentanoate = 5-aminolevulinate [RHEA:14265]

Sub-pathway: coproporphyrinogen-III from 5-aminolevulinate
Step 1 of 4: porphobilinogen synthase (EC 4.2.1.24). Genes: LA76x_0236 (A0A0S2F4E2)
  2 5-aminolevulinate = porphobilinogen + 2 H2O + H(+) [RHEA:24064]
Step 2 of 4: hydroxymethylbilane synthase (EC 2.5.1.61). Genes: hemC (LA76x_0795, A0A0S2F5Y8)
  4 porphobilinogen + H2O = hydroxymethylbilane + 4 NH4(+) [RHEA:13185]
Step 3 of 4: uroporphyrinogen-III synthase (EC 4.2.1.75). Genes: LA76x_4726 (A0A0S2FH17)
  hydroxymethylbilane = uroporphyrinogen III + H2O [RHEA:18965]
Step 4 of 4: uroporphyrinogen decarboxylase (EC 4.1.1.37). Genes: hemE (LA76x_1523, A0A0S2F808)
  uroporphyrinogen III + 4 H(+) = coproporphyrinogen III + 4 CO2 [RHEA:19865]

Sub-pathway: protoporphyrinogen-IX from coproporphyrinogen-III (O2 route)
Step 1 of 1: coproporphyrinogen oxidase (EC 1.3.3.3). Genes: hemF (LA76x_0283, A0A0S2F4S1)
  coproporphyrinogen III + O2 + 2 H(+) = protoporphyrinogen IX + 2 CO2 + 2 H2O [RHEA:18257]

Sub-pathway: protoporphyrin-IX from protoporphyrinogen-IX
Step 1 of 1. Genes: LA76x_3744 (A0A0S2FEB3)
  protoporphyrinogen IX + 3 A = protoporphyrin IX + 3 AH2 [RHEA:62000]
